Organism: Eragrostis curvula
Source: MapMan bin assignment (PLAZA 5.0)

Genes assigned to this bin (16):
EJB05_03959, EJB05_14810, EJB05_15617, EJB05_17491, EJB05_17493, EJB05_23995, EJB05_31251, EJB05_33291, EJB05_33348, EJB05_36878, EJB05_39136, EJB05_42113, EJB05_42117, EJB05_42118, EJB05_46133, EJB05_46135

MapMan bin: Phytohormone action > signalling peptides > NCRP (non-cysteine-rich-peptide) category > CLE-peptide activity > CLE-precursor polypeptide
Identifier: 11.10.1.10.1
Parent bin: Phytohormone action > signalling peptides > NCRP (non-cysteine-rich-peptide) category > CLE-peptide activity
